UMP biosynthesis via de novo pathway in Diaphorobacter ruginosibacter

Class: Pyrimidine metabolism. Proteins placed by automatic annotation (unreviewed entries).

Sub-pathway: (S)-dihydroorotate from bicarbonate
Step 1 of 3: carbamoyl-phosphate synthase (glutamine-hydrolyzing) (EC 6.3.5.5); glutaminase (EC 3.5.1.2). Genes: carA (H9K76_08630, A0A7G9RTC9)
  hydrogencarbonate + L-glutamine + 2 ATP + H2O = carbamoyl phosphate + L-glutamate + 2 ADP + phosphate + 2 H(+) [RHEA:18633]
  L-glutamine + H2O = L-glutamate + NH4(+) [RHEA:15889]
Step 1 of 3: carbamoyl-phosphate synthase (glutamine-hydrolyzing) (EC 6.3.5.5); carbamoyl-phosphate synthase (ammonia) (EC 6.3.4.16). Genes: carB (H9K76_08635, A0A7G9RTD0)
  hydrogencarbonate + L-glutamine + 2 ATP + H2O = carbamoyl phosphate + L-glutamate + 2 ADP + phosphate + 2 H(+) [RHEA:18633]
  hydrogencarbonate + NH4(+) + 2 ATP = carbamoyl phosphate + 2 ADP + phosphate + 2 H(+) [RHEA:18029]
Step 2 of 3: aspartate carbamoyltransferase (EC 2.1.3.2). Genes: pyrB (H9K76_19220, A0A7G9RM08)
  carbamoyl phosphate + L-aspartate = N-carbamoyl-L-aspartate + phosphate + H(+) [RHEA:20013]
Step 3 of 3: dihydroorotase (EC 3.5.2.3). Genes: pyrC (H9K76_19850, A0A7G9RMB4)
  (S)-dihydroorotate + H2O = N-carbamoyl-L-aspartate + H(+) [RHEA:24296]

Sub-pathway: orotate from (S)-dihydroorotate (quinone route)
Step 1 of 1: dihydroorotate dehydrogenase (quinone) (EC 1.3.5.2). Genes: pyrD (H9K76_09530, A0A7G9RTS9)
  (S)-dihydroorotate + a quinone = orotate + a quinol [RHEA:30187]

Sub-pathway: UMP from orotate
Step 1 of 2: orotate phosphoribosyltransferase (EC 2.4.2.10). Genes: pyrE (H9K76_00550, A0A7G9RPA6)
  orotidine 5'-phosphate + diphosphate = orotate + 5-phospho-alpha-D-ribose 1-diphosphate [RHEA:10380]
Step 2 of 2: orotidine-5'-phosphate decarboxylase (EC 4.1.1.23). Genes: pyrF (H9K76_21425, A0A7G9RN36)
  orotidine 5'-phosphate + H(+) = UMP + CO2 [RHEA:11596]
